A KEGG organism pathway
Organism: Pleionea litopenaei (Prokaryotes > Bacteria > other Gammaproteobacteria > Pleionea)
The steps and any description are KEGG's general ones. This genome's genes are matched to them by orthology.

## Reaction sequence 1 (genes listed for only part of it)
(1) CO2 + D-Ribulose 1,5-bisphosphate => 3-Phospho-D-glycerate. Reaction R00024. No gene is listed for this step.
(2) 3-Phospho-D-glycerate => 3-Phospho-D-glyceroyl phosphate. ATP + 3-Phospho-D-glycerate <=> ADP + 3-Phospho-D-glyceroyl phosphate (R01512, EC 2.7.2.3). Catalysed by phosphoglycerate kinase: Q9312_13165.
(3) 3-Phospho-D-glyceroyl phosphate => D-Glyceraldehyde 3-phosphate. D-Glyceraldehyde 3-phosphate + Orthophosphate + NAD+ <=> 3-Phospho-D-glyceroyl phosphate + NADH + H+ (R01061, EC 1.2.1.12). Catalysed by glyceraldehyde 3-phosphate dehydrogenase (phosphorylating): gap (Q9312_13160), gap (Q9312_18435).
(4) D-Glyceraldehyde 3-phosphate <=> Glycerone phosphate (R01015, EC 5.3.1.1). Catalysed by triosephosphate isomerase (TIM): tpiA (Q9312_14890).
(5) D-Glyceraldehyde 3-phosphate + Glycerone phosphate => D-Fructose 1,6-bisphosphate. D-Fructose 1,6-bisphosphate <=> Glycerone phosphate + D-Glyceraldehyde 3-phosphate (R01068, EC 4.1.2.13). Catalysed by fructose-bisphosphate aldolase, class II: fba (Q9312_13170).
(6) D-Fructose 1,6-bisphosphate => D-Fructose 6-phosphate. Reaction R00762. No gene is listed for this step.
(7) D-Fructose 6-phosphate + D-Glyceraldehyde 3-phosphate <=> D-Erythrose 4-phosphate + D-Xylulose 5-phosphate (R01067, EC 2.2.1.1). Catalysed by transketolase: tkt (Q9312_13155).
(8) D-Erythrose 4-phosphate + Glycerone phosphate => Sedoheptulose 1,7-bisphosphate. Sedoheptulose 1,7-bisphosphate <=> Glycerone phosphate + D-Erythrose 4-phosphate (R01829, EC 4.1.2.13). Catalysed by fructose-bisphosphate aldolase, class II: fba.
(9) From the product of step 7: D-Erythrose 4-phosphate + D-Fructose 6-phosphate => Sedoheptulose 7-phosphate + D-Glyceraldehyde 3-phosphate. Sedoheptulose 7-phosphate + D-Glyceraldehyde 3-phosphate <=> D-Erythrose 4-phosphate + D-Fructose 6-phosphate (R08575, EC 2.2.1.2). Catalysed by transaldolase: tal (Q9312_09910).
(10) From the product of step 8: Sedoheptulose 1,7-bisphosphate => Sedoheptulose 7-phosphate. Reaction R01845. No gene is listed for this step.
(11) Sedoheptulose 7-phosphate + D-Glyceraldehyde 3-phosphate <=> D-Ribose 5-phosphate + D-Xylulose 5-phosphate (R01641, EC 2.2.1.1). Catalysed by transketolase: tkt.
(12) D-Ribose 5-phosphate <=> D-Ribulose 5-phosphate (R01056, EC 5.3.1.6). Catalysed by ribose 5-phosphate isomerase A: rpiA (Q9312_13380).
(13) From the product of step 11: D-Xylulose 5-phosphate => D-Ribulose 5-phosphate. D-Ribulose 5-phosphate <=> D-Xylulose 5-phosphate (R01529, EC 5.1.3.1). Catalysed by ribulose-phosphate 3-epimerase: rpe (Q9312_11520).
(14) D-Ribulose 5-phosphate => D-Ribulose 1,5-bisphosphate. Reaction R01523. No gene is listed for this step.

## Further reactions
* Oxaloacetate => (S)-Malate. (S)-Malate + NAD+ <=> Oxaloacetate + NADH + H+ (R00342, EC 1.1.1.37). Catalysed by malate dehydrogenase: Q9312_14400.
* Oxaloacetate => Phosphoenolpyruvate. ATP + Oxaloacetate <=> ADP + Phosphoenolpyruvate + CO2 (R00341, EC 4.1.1.49). Catalysed by phosphoenolpyruvate carboxykinase (ATP): Q9312_01170.

## Compounds on the reference map, across all species
H2O; CO2; Pyruvate; Oxaloacetate; L-Alanine; L-Aspartate; Phosphoenolpyruvate; D-Fructose 6-phosphate; Glycerone phosphate; D-Ribose 5-phosphate; D-Glyceraldehyde 3-phosphate; (S)-Malate; 3-Phospho-D-glycerate; D-Ribulose 5-phosphate; D-Xylulose 5-phosphate; 3-Phospho-D-glyceroyl phosphate; D-Erythrose 4-phosphate; D-Fructose 1,6-bisphosphate; Sedoheptulose 1,7-bisphosphate; D-Ribulose 1,5-bisphosphate; Sedoheptulose 7-phosphate

The pathway described above: Carbon fixation in photosynthetic organisms - Pleionea litopenaei
KEGG pathway plei00710
Class: Metabolism > Energy metabolism

## Related pathways
* Glycolysis / Gluconeogenesis; Phenylalanine, tyrosine and tryptophan biosynthesis; Glyoxylate and dicarboxylate metabolism; Other carbon fixation pathways
